Path2Models BMID000000141403: Polycyclic aromatic hydrocarbon degradation
Organism: Burkholderia ambifaria (strain MC40-6)
3 reactions and 6 genes.
The model assigns no subsystems; reactions are grouped by the KEGG pathway of their KEGG reaction, so a group may be only a fragment of its pathway. Arrows are two-way because the pipeline did not curate directions.

1. Protocatechuate:oxygen 3,4-oxidoreductase (decyclizing), EC 1.13.11.3
   2 H(+) + 3-carboxy-cis,cis-muconate(3-) ⇌ 3,4-dihydroxybenzoate + dioxygen  (intracellular)
   Genes: BamMC406_4058 or BamMC406_4059 or MetaCyc_GH38_4136_MONOMER or MetaCyc_GH38_4135_MONOMER

2. salicylate,NADH:oxygen oxidoreductase (1-hydroxylating, decarboxylating), EC 1.14.13.1
   2 H(+) + NADH(2-) + salicylate + dioxygen ⇌ CO(2) + catechol + H2O + NAD(+)  (intracellular)
   Genes: BamMC406_4498 or MetaCyc_GH38_4575_MONOMER

3. 1-hydroxy-2-naphthoate,NADH:oxygen oxidoreductase (2-hydroxylating, decarboxylating), EC 1.14.13.1, 1.14.13.135
   2 H(+) + NADH(2-) + 1-hydroxy-2-naphthoate + dioxygen ⇌ CO(2) + H2O + NAD(+) + naphthalene-1,2-diol  (intracellular)
   Genes: BamMC406_4498